Organism: Usitatibacter palustris. Proteins placed by automatic annotation (unreviewed entries).

Sub-pathway: ADP-L-glycero-beta-D-manno-heptose from D-glycero-beta-D-manno-heptose 7-phosphate
Step 4 of 4: ADP-glyceromanno-heptose 6-epimerase (EC 5.1.3.20). Genes: hldD (DSM104440_02354, A0A6M4H9Z2)
  ADP-D-glycero-beta-D-manno-heptose = ADP-L-glycero-beta-D-manno-heptose [RHEA:17577]

Pathway: ADP-L-glycero-beta-D-manno-heptose biosynthesis (nucleotide-sugar biosynthesis) in Usitatibacter palustris.
